TFRC
Organism: Homo sapiens
Evidence: text mining, prediction, high-throughput screens or automatic expansion of pathway diagrams; not curated as such by hand
Identifier: P02786
Protein name: Transferrin receptor protein 1

Text-mined or predicted regulation:
1. SPP1 (Osteopontin) acts on TFRC [REACH; PMID 31816901]
2. MAFB (Transcription factor MafB) represses transcription of TFRC [ExTRI, GEREDB; PMID 8620536, 9209434]
3. STAT5A (Signal transducer and activator of transcription 5A) induces transcription of TFRC [ExTRI, GEREDB; PMID 18552213, 21359952]
4. EPAS1 (Endothelial PAS domain-containing protein 1) induces transcription of TFRC [ExTRI, HOCOMOCO, PAZAR, DoRothEA confidence C; PMID 11301389]
5. GATA2 (Endothelial transcription factor GATA-2) induces transcription of TFRC [GEREDB; PMID 16867900]
6. TBP (TATA-box-binding protein) induces transcription of TFRC [ENCODE-proximal, GEREDB; PMID 17125792]
7. TP53 (Cellular tumor antigen p53) induces transcription of TFRC [ExTRI, RegNetwork, TRED, DoRothEA confidence D; PMID 11593391]
8. Transcription factors without a cited paper, each regulates transcription of TFRC: ATF4, GLYR1, KLF13, RFX5, SMAD5, TGIF2, ZBED1, ZHX1, ZNF274 [ReMap, DoRothEA confidence D]; CEBPA [HOCOMOCO, JASPAR, PAZAR, DoRothEA confidence C]; CEBPD [HOCOMOCO, JASPAR, ReMap, DoRothEA confidence C]; CTCF, EGR1, ESR1, FOS, FOXA1, GATA3, HNF4A, MITF, PRDM14, SOX2, STAT1 [PAZAR, DoRothEA confidence D]; E2F1, TAL1, TFAP2C [ENCODE-proximal, PAZAR, DoRothEA confidence D]; EBF1, GATA1, TFAP2A [ENCODE-proximal]; IRF9 [JASPAR, ReMap, DoRothEA confidence C]; JUN [RegNetwork, TRED, DoRothEA confidence D]
9. Phosphorylation at Ser7 by SPP1 [REACH; PMID 31816901]
10. Phosphorylation at Thr653 by PRKCA [PhosphoNetworks]